One subsystem of Gut microbiome atlas model msp_1130, a genome-scale metabolic model of unclassified Muribaculaceae (metagenomic species pangenome msp_1130): 9 reactions.
The model file names no subsystems; reactions are grouped by the subsystem or pathway that their identifiers have in BiGG, VMH, KEGG or MetaCyc, so a group may be only a fragment of its pathway.

1. UDP-N-acetylmuramoyl-L-alanyl-D-glutamate:L-lysine ligase, EC 6.3.2.7
   ATP + L-Lysine + UDP-N-acetylmuramoyl-L-alanyl-D-glutamate -> ADP + Phosphate + H+ + UDP-N-acetylmuramoyl-L-alanyl-D-glutamyl-L-lysine  (cytosol)

2. UDP-N-acetylmuramoyl-L-alanyl-D-glutamyl-L-lysine:alanyl-D-alanine, EC 6.3.2.10
   ATP + Ala-Ala + UDP-N-acetylmuramoyl-L-alanyl-D-glutamyl-L-lysine -> ADP + Phosphate + H+ + UDP-N-acetylmuramoyl-L-alanyl-D-glutamyl-L-lysyl-D-alanyl-D-alanine  (cytosol)

3. UDP-N-acetylmuramoyl-L-alanyl-D-glutamate:L-lysine ligase, EC 6.3.2.7
   ATP + L-Lysine + UDP-N-acetylmuramoyl-L-alanyl-D-glutamate -> ADP + Phosphate + H+ + UDP-N-acetylmuramoyl-L-alanyl-gamma-D-glutamyl-L-lysine  (cytosol)

4. UDP-N-acetylmuramoyl-L-alanyl-D-glutamyl-L-lysine:alanyl-D-alanine, EC 6.3.2.10
   ATP + Ala-Ala + UDP-N-acetylmuramoyl-L-alanyl-gamma-D-glutamyl-L-lysine -> ADP + Phosphate + H+ + UDPMurAc(oyl-L-Ala-D-gamma-Glu-L-Lys-D-Ala-D-Ala)  (cytosol)

5. Undecaprenyl-diphosphate phosphohydrolase, EC 3.6.1.27
   H2O + Bactoprenyl diphosphate -> Phosphate + H+ + Undecaprenylphosphate  (cytosol)

6. UDPMurAc(oyl-L-Ala-D-gamma-Glu-L-Lys-D-Ala-D-Ala):undecaprenyl-, EC 2.7.8.13
   Undecaprenylphosphate + UDP-N-acetylmuramoyl-L-alanyl-D-glutamyl-6-carboxy-L-lysyl-D-alanyl- D-alanine <-> UMP + Undecaprenyl-diphospho-N-acetylmuramoyl-L-alanyl-D-glutamyl-meso-2-6-diaminopimeloyl-D-alanyl-D-alanine  (cytosol)

7. UDP-N-acetylglucosamine-N-acetylmuramyl-(pentapeptide)pyrophosphoryl-undecaprenol N-acetylglucosamine transferase, EC 2.4.1.227
   UDP-N-acetylglucosamine + Undecaprenyl-diphospho-N-acetylmuramoyl-L-alanyl-D-glutamyl-meso-2-6-diaminopimeloyl-D-alanyl-D-alanine <-> UDP + Undecaprenyl-diphospho-N-acetylmuramoyl--N-acetylglucosamine-L-ala-D-glu-meso-2-6-diaminopimeloyl-D-ala-D-ala  (cytosol)

8. UDP-N-acetylglucosamine-N-acetylmuramyl-(pentapeptide)pyrophosphoryl-undecaprenol N-acetylglucosamine transferase, EC 2.4.1.227
   UDP-N-acetylglucosamine + MurAc(oyl-L-Ala-D-gamma-Glu-L-Lys-D-Ala-D-Ala)-diphospho- undecaprenol <-> UDP + Undecaprenyl-diphospho-N-acetylmuramoyl-(N-acetylglucosamine)-L-alanyl-gamma-D-glutamyl-L-lysyl-D-alanyl-D-alanine  (cytosol)

9. Undecaprenyl-diphospho-N-acetylmuramoyl-(N-acetylglucosamine)-, EC 6.3.1.2
   ATP + NH3 + Undecaprenyl-diphospho-N-acetylmuramoyl-(N-acetylglucosamine)-L-alanyl-gamma-D-glutamyl-L-lysyl-D-alanyl-D-alanine -> ADP + Phosphate + H+ + Undecaprenyl-diphospho-N-acetylmuramoyl-(N-acetylglucosamine)-L-alanyl-D-isoglutaminyl-L-lysyl-D-alanyl-D-alanine  (cytosol)

Subsystem: Peptidoglycan biosynthesis